UDP-N-acetyl-D-glucosamine biosynthesis II

Organism: Corchorus capsularis
Source: CcapsularisCyc enzyme list, placed on PMN pathways by enzyme name (computationally predicted pathway/genome database)

Identifier: UDPNACETYLGALSYN-PWY
Synonyms: UDP-N-acetylgalactosamine biosynthesis; hexosamine biosynthetic pathway
Pathway class: UDP-N-acetyl-D-glucosamine Biosynthesis
Evidence in the reference record: computational

Summary (from the reference record of this pathway):
General Information: UDP-N-acetyl-α-D-glucosamine (UDP-GlcNAc) plays an important role in protein and lipid glycosylation in eukaryotes. The glycans on cell surface glycoproteins are instrumental for cell-cell or cell-matrix interactions, although their exact function is poorly understood [PMID 8278542]. Asn (N)-linked glycans (N-glycans) are components of most membrane-associated and secreted proteins in eukaryotic cells. N-glycans are assembled by the initial step of the transfer of a synthesized dolichol-linked oligosaccharide precursor en bloc to a nascent polypeptide chain in the endoplasmic reticulum (see dolichyl-diphosphooligosaccharide biosynthesis) [PMID 17138701]. UDP-GlcNAc also involves the generation of glycosylphosphatidylinositol linkers for anchoring a variety of cell surface molecules to the plasma membrane. Glycosylphosphatidylinositol assembly initiates with the transfer of GlcNAc from UDP-GlcNAc to an L-1-phosphatidyl-inositol (see reaction an L-1-phosphatidyl-inositol + UDP-N-acetyl-α-D-glucosamine = a 6-(N-acetyl-α-D-glucosaminyl)-1-phosphatidyl-1D-myo-inositol + UDP + H+) [PMID 15772281], which is catalyzed by O-linked N-acetylglucosamine transferases (OGTs). OGT activity is required during gametogenesis and embryogenesis [PMID 12136030]. Generation of UDP-GlcNAc is possible by both de novo synthesis (this pathway) and salvage pathways, and the respective enzymes have been identified. In Arabidopsis, enzymes have been predicted to catalyze all the steps of this pathway, but their catalytic activities remain to be ascertained.

Steps:
1. D-glucopyranose + ATP => D-glucopyranose 6-phosphate + ADP + H+ (EC 2.7.1.1, 2.7.1.2; GLUCOKIN-RXN)
   enzyme: hexokinase, encoded by CCACVL1_11826, CCACVL1_09052, CCACVL1_18550, CCACVL1_26596, CCACVL1_04648, CCACVL1_11789, CCACVL1_24571
2. α-D-glucose 6-phosphate <=> β-D-fructofuranose 6-phosphate (EC 5.3.1.9; PGLUCISOM-RXN)
   enzyme: glucose-6-phosphate isomerase, encoded by CCACVL1_08896, CCACVL1_30317
3. L-glutamine + β-D-fructofuranose 6-phosphate <=> L-glutamate + D-glucosamine 6-phosphate (EC 2.6.1.16; L-GLN-FRUCT-6-P-AMINOTRANS-RXN)
   no enzyme is linked to this step in the database
4. D-glucosamine 6-phosphate + acetyl-CoA => N-acetyl-D-glucosamine 6-phosphate + H+ + coenzyme A (EC 2.3.1.4; GLUCOSAMINEPNACETYLTRANS-RXN)
   enzyme: glucosamine-6-phosphate acetyltransferase, encoded by CCACVL1_12022
5. N-acetyl-D-glucosamine 6-phosphate => N-acetyl-α-D-glucosamine 1-phosphate (EC 5.4.2.3; PHOSACETYLGLUCOSAMINEMUT-RXN)
   enzyme: phosphoacetylglucosamine mutase, encoded by CCACVL1_15962, CCACVL1_16469
6. UTP + N-acetyl-α-D-glucosamine 1-phosphate + H+ => UDP-N-acetyl-α-D-glucosamine + diphosphate (EC 2.7.7.23; NAG1P-URIDYLTRANS-RXN)
   enzyme: N-acetylglucosamine-1-phosphate uridyltransferase, encoded by CCACVL1_16390

Genes (13): CCACVL1_11826, CCACVL1_09052, CCACVL1_18550, CCACVL1_26596, CCACVL1_04648, CCACVL1_11789, CCACVL1_24571, CCACVL1_08896, CCACVL1_30317, CCACVL1_12022, CCACVL1_15962, CCACVL1_16469, CCACVL1_16390
